Protein lipoylation via endogenous pathway in Phyllobacterium myrsinacearum

Class: Protein modification. Proteins placed by automatic annotation (unreviewed entries).

Sub-pathway: protein N(6)-(lipoyl)lysine from octanoyl-[acyl-carrier-protein]
Step 1 of 2: lipoyl(octanoyl) transferase (EC 2.3.1.181). Genes: lipB (C5750_06535, A0A2S9K015), lipB (FHW16_004013, A0A839EIW4)
  octanoyl-[ACP] + L-lysyl-[protein] = N(6)-octanoyl-L-lysyl-[protein] + holo-[ACP] + H(+) [RHEA:17665]
Step 2 of 2: lipoyl synthase (EC 2.8.1.8). Genes: lipA (C5750_05905, A0A2S9JZ60), lipA (FHW16_004131, A0A839EK63)
  [[Fe-S] cluster scaffold protein carrying a second [4Fe-4S](2+) cluster] + N(6)-octanoyl-L-lysyl-[protein] + 2 oxidized [2Fe-2S]-[ferredoxin] + 2 S-adenosyl-L-methionine + 4 H(+) = [[Fe-S] cluster scaffold protein] + N(6)-[(R)-dihydrolipoyl]-L-lysyl-[protein] + 4 Fe(3+) + 2 hydrogen sulfide + 2 5'-deoxyadenosine + 2 L-methionine + 2 reduced [2Fe-2S]-[ferredoxin] [RHEA:16585]
